Organism: Vibrio renipiscarius. Proteins placed by automatic annotation (unreviewed entries).

Sub-pathway: lipid IV(A) from (3R)-3-hydroxytetradecanoyl-[acyl-carrier-protein] and UDP-N-acetyl-alpha-D-glucosamine
Step 1 of 6: acyl-[acyl-carrier-protein]--UDP-N-acetylglucosamine O-acyltransferase (EC 2.3.1.129). Genes: lpxA (OJ16_03540, A0A0C2NLN4)
  a (3R)-hydroxyacyl-[ACP] + UDP-N-acetyl-alpha-D-glucosamine = a UDP-3-O-[(3R)-3-hydroxyacyl]-N-acetyl-alpha-D-glucosamine + holo-[ACP] [RHEA:67812]
Step 2 of 6: UDP-3-O-acyl-N-acetylglucosamine deacetylase (EC 3.5.1.108). Genes: lpxC (OJ16_07775, A0A0C2NUN3)
  a UDP-3-O-[(3R)-3-hydroxyacyl]-N-acetyl-alpha-D-glucosamine + H2O = a UDP-3-O-[(3R)-3-hydroxyacyl]-alpha-D-glucosamine + acetate [RHEA:67816]
Step 4 of 6: UDP-2,3-diacylglucosamine diphosphatase (EC 3.6.1.54). Genes: lpxH (OJ16_13420, A0A0C2NSU5)
  UDP-2-N,3-O-bis[(3R)-3-hydroxytetradecanoyl]-alpha-D-glucosamine + H2O = 2-N,3-O-bis[(3R)-3-hydroxytetradecanoyl]-alpha-D-glucosaminyl 1-phosphate + UMP + 2 H(+) [RHEA:25213]
Step 6 of 6: tetraacyldisaccharide 4'-kinase (EC 2.7.1.130). Genes: lpxK (OJ16_05655, A0A0C2KF19)
  a lipid A disaccharide + ATP = a lipid IVA + ADP + H(+) [RHEA:67840]

Pathway: lipid IV(A) biosynthesis (glycolipid biosynthesis) in Vibrio renipiscarius.
